Cobalamine/B12 biosynthesis in Oceanobacillus iheyensis HTE831

Genome GCF_000011245.1 (Bacilli); 4 of 24 orthologous groups present.

- CysG, Uroporphyrinogen-III C-methyltransferase (COG0007; EC 2.1.1.107): OB_RS08565 (WP_011066056.1, 257 aa)
- CobL, Precorrin-6B methylase 2 (COG2242; EC 2.1.1.132): OB_RS11875 (WP_041544248.1, 185 aa)
- PduO, Cob(II)alamin adenosyltransferase (COG2096; EC 2.5.1.17): OB_RS04805 (WP_011065310.1, 187 aa)
- SirB, Sirohydrochlorin ferrochelatase (COG2138; EC 4.99.1.3): OB_RS08570 (WP_011066057.1, 248 aa)
Not found in this genome: CobF (COG2243), CobJ (COG1010), CobM (COG2875), CobK (COG2099), CobL (COG2241), CobH (COG2082), CobB (COG1797), CobN (COG1429), CobT2 (COG4547), BtuR (COG2109), CobQ (COG1492), CbiB (COG1270), CobY (COG2266), CobU (COG2087), CobS (COG0368), CbiK (COG4822), CbiG (COG2073), CbiD (COG1903), CobT (COG2038), CbiZ (COG1865)
